Target: A0A8I5YCM6
Organism: Rattus norvegicus (translated from human by orthology)
Evidence: text mining, prediction, high-throughput screens or automatic expansion of pathway diagrams; not curated as such by hand
Identifier: A0A8I5YCM6

Text-mined or predicted regulation:
- Transcription factors without a cited paper, each regulates transcription of A0A8I5YCM6: Foxa1 [PAZAR, DoRothEA confidence D]